L-leucine biosynthesis in Psychromicrobium lacuslunae

Class: Amino-acid biosynthesis. Proteins placed by automatic annotation (unreviewed entries).

Sub-pathway: L-leucine from 3-methyl-2-oxobutanoate
Step 1 of 4: 2-isopropylmalate synthase (EC 2.3.3.13). Genes: leuA (UM93_04930, A0A0D4BY55)
  3-methyl-2-oxobutanoate + acetyl-CoA + H2O = (2S)-2-isopropylmalate + CoA + H(+) [RHEA:21524]
Step 2 of 4: 3-isopropylmalate dehydratase (EC 4.2.1.33). Genes: leuD (UM93_06415, A0A0D4BY37), leuC (UM93_06420, A0A0D4BY60)
  (2R,3S)-3-isopropylmalate = (2S)-2-isopropylmalate [RHEA:32287]
Step 3 of 4: 3-isopropylmalate dehydrogenase (EC 1.1.1.85). Genes: leuB (UM93_06475, A0A0D4BY47)
  (2R,3S)-3-isopropylmalate + NAD(+) = 4-methyl-2-oxopentanoate + CO2 + NADH [RHEA:32271]
Step 4 of 4: branched-chain-amino-acid transaminase (EC 2.6.1.42). Genes: UM93_06470 (A0A0D4BXS3)
  L-isoleucine + 2-oxoglutarate = (S)-3-methyl-2-oxopentanoate + L-glutamate [RHEA:24801]
  L-valine + 2-oxoglutarate = 3-methyl-2-oxobutanoate + L-glutamate [RHEA:24813]
  L-leucine + 2-oxoglutarate = 4-methyl-2-oxopentanoate + L-glutamate [RHEA:18321]
